7-cyano-7-deazaguanine biosynthesis in Saccharothrix carnea

Class: Purine metabolism. Proteins placed by automatic annotation (unreviewed entries).

Member: 6-carboxytetrahydropterin synthase (EC 4.1.2.50). Genes: B0I31_103711 (A0A2P8IEQ4)
  7,8-dihydroneopterin 3'-triphosphate + H2O = 6-carboxy-5,6,7,8-tetrahydropterin + triphosphate + acetaldehyde + 2 H(+) [RHEA:27966]
